A KEGG organism pathway
Organism: Halobaculum rubrum (Prokaryotes > Archaea > Methanobacteriota > Halobaculum)
The steps and any description are KEGG's general ones. This genome's genes are matched to them by orthology.

Reaction sequence 1 (genes listed for only part of it):
(1) Palmitoyl-CoA => trans-Hexadec-2-enoyl-CoA. Palmitoyl-CoA + FAD <=> trans-Hexadec-2-enoyl-CoA + FADH2 (R01279, EC 1.3.8.7). Catalysed by acyl-CoA dehydrogenase: K6T25_13740, K6T25_03195.
(2) trans-Hexadec-2-enoyl-CoA <=> (S)-3-Hydroxyhexadecanoyl-CoA. Reaction R04738. No gene is listed for this step.
(3) (S)-3-Hydroxyhexadecanoyl-CoA <=> 3-Oxopalmitoyl-CoA. Reaction R04737. No gene is listed for this step.
(4) 3-Oxopalmitoyl-CoA <=> Tetradecanoyl-CoA + Acetyl-CoA. Tetradecanoyl-CoA + Acetyl-CoA <=> CoA + 3-Oxopalmitoyl-CoA (R03991, EC 2.3.1.16). Catalysed by acetyl-CoA acyltransferase: K6T25_08000.
(5) Tetradecanoyl-CoA => trans-Tetradec-2-enoyl-CoA. Tetradecanoyl-CoA + FAD <=> trans-Tetradec-2-enoyl-CoA + FADH2 (R03990, EC 1.3.8.7). Catalysed by acyl-CoA dehydrogenase: K6T25_13740, K6T25_03195.
(6) trans-Tetradec-2-enoyl-CoA <=> (S)-3-Hydroxytetradecanoyl-CoA. Reaction R04740. No gene is listed for this step.
(7) (S)-3-Hydroxytetradecanoyl-CoA <=> 3-Oxotetradecanoyl-CoA. Reaction R04739. No gene is listed for this step.
(8) 3-Oxotetradecanoyl-CoA <=> Lauroyl-CoA + Acetyl-CoA. Lauroyl-CoA + Acetyl-CoA <=> CoA + 3-Oxotetradecanoyl-CoA (R03858, EC 2.3.1.16). Catalysed by acetyl-CoA acyltransferase: K6T25_08000.
(9) Lauroyl-CoA => 2-trans-Dodecenoyl-CoA. Lauroyl-CoA + FAD <=> 2-trans-Dodecenoyl-CoA + FADH2 (R03857, EC 1.3.8.7). Catalysed by acyl-CoA dehydrogenase: K6T25_13740, K6T25_03195.
(10) 2-trans-Dodecenoyl-CoA <=> (S)-3-Hydroxydodecanoyl-CoA. Reaction R04170. No gene is listed for this step.
(11) (S)-3-Hydroxydodecanoyl-CoA <=> 3-Oxododecanoyl-CoA. Reaction R04741. No gene is listed for this step.
(12) 3-Oxododecanoyl-CoA <=> Decanoyl-CoA + Acetyl-CoA. Decanoyl-CoA + Acetyl-CoA <=> CoA + 3-Oxododecanoyl-CoA (R04742, EC 2.3.1.16). Catalysed by acetyl-CoA acyltransferase: K6T25_08000.
(13) Decanoyl-CoA => trans-Dec-2-enoyl-CoA. Decanoyl-CoA + FAD <=> trans-Dec-2-enoyl-CoA + FADH2 (R04754, EC 1.3.8.7). Catalysed by acyl-CoA dehydrogenase: K6T25_13740, K6T25_03195.
(14) trans-Dec-2-enoyl-CoA <=> (S)-Hydroxydecanoyl-CoA. Reaction R04744. No gene is listed for this step.
(15) (S)-Hydroxydecanoyl-CoA <=> 3-Oxodecanoyl-CoA. Reaction R04743. No gene is listed for this step.
(16) 3-Oxodecanoyl-CoA <=> Octanoyl-CoA + Acetyl-CoA. Octanoyl-CoA + Acetyl-CoA <=> CoA + 3-Oxodecanoyl-CoA (R03778, EC 2.3.1.16). Catalysed by acetyl-CoA acyltransferase: K6T25_08000.
(17) Octanoyl-CoA => trans-Oct-2-enoyl-CoA. Octanoyl-CoA + FAD <=> trans-Oct-2-enoyl-CoA + FADH2 (R03777, EC 1.3.8.7). Catalysed by acyl-CoA dehydrogenase: K6T25_13740, K6T25_03195.
(18) trans-Oct-2-enoyl-CoA <=> (S)-3-Hydroxyoctanoyl-CoA. Reaction R04746. No gene is listed for this step.
(19) (S)-3-Hydroxyoctanoyl-CoA <=> 3-Oxooctanoyl-CoA. Reaction R04745. No gene is listed for this step.
(20) 3-Oxooctanoyl-CoA <=> Hexanoyl-CoA + Acetyl-CoA. Hexanoyl-CoA + Acetyl-CoA <=> CoA + 3-Oxooctanoyl-CoA (R04747, EC 2.3.1.16). Catalysed by acetyl-CoA acyltransferase: K6T25_08000.
(21) Hexanoyl-CoA => trans-Hex-2-enoyl-CoA. Hexanoyl-CoA + FAD <=> trans-Hex-2-enoyl-CoA + FADH2 (R04751, EC 1.3.8.7). Catalysed by acyl-CoA dehydrogenase: K6T25_13740, K6T25_03195.
(22) trans-Hex-2-enoyl-CoA <=> (S)-Hydroxyhexanoyl-CoA. Reaction R04749. No gene is listed for this step.
(23) (S)-Hydroxyhexanoyl-CoA <=> 3-Oxohexanoyl-CoA. Reaction R04748. No gene is listed for this step.
(24) 3-Oxohexanoyl-CoA <=> Butanoyl-CoA + Acetyl-CoA. Acetyl-CoA + Butanoyl-CoA <=> CoA + 3-Oxohexanoyl-CoA (R01177, EC 2.3.1.16, 2.3.1.9). Catalysed by acetyl-CoA C-acetyltransferase: K6T25_13425, K6T25_14570, K6T25_14920, K6T25_03215; acetyl-CoA acyltransferase: K6T25_08000.
(25) Butanoyl-CoA => Crotonoyl-CoA. Butanoyl-CoA + FAD <=> FADH2 + Crotonoyl-CoA (R01175, EC 1.3.8.7). Catalysed by acyl-CoA dehydrogenase: K6T25_13740, K6T25_03195.
(26) Crotonoyl-CoA <=> (S)-3-Hydroxybutanoyl-CoA. Reaction R03026. No gene is listed for this step.
(27) (S)-3-Hydroxybutanoyl-CoA <=> Acetoacetyl-CoA. Reaction R01975. No gene is listed for this step.
(28) Acetoacetyl-CoA <=> Acetyl-CoA. 2 Acetyl-CoA <=> CoA + Acetoacetyl-CoA (R00238, EC 2.3.1.16, 2.3.1.9). Catalysed by acetyl-CoA C-acetyltransferase: K6T25_13425, K6T25_14570, K6T25_14920, K6T25_03215; acetyl-CoA acyltransferase: K6T25_08000.

Further reactions:
  Hexadecanoic acid <=> Palmitoyl-CoA. ATP + Hexadecanoic acid + CoA <=> AMP + Palmitoyl-CoA + Diphosphate (R01280, EC 6.2.1.3). Catalysed by long-chain-fatty-acid---CoA ligase: K6T25_07860, K6T25_11245.
  Glutaryl-CoA => Crotonoyl-CoA. Glutaryl-CoA + FAD <=> FADH2 + Crotonoyl-CoA + CO2 (R02487, EC 1.3.8.6). Catalysed by glutaryl-CoA dehydrogenase: K6T25_06165.
  Primary alcohol <=> Aldehyde. Primary alcohol + NAD+ <=> Aldehyde + NADH + H+ (R00623, EC 1.1.1.1). Catalysed by alcohol dehydrogenase: K6T25_04890, K6T25_01105.
  Aldehyde <=> Fatty acid. Aldehyde + NAD+ + H2O <=> Fatty acid + NADH + H+ (R00631, EC 1.2.1.3). Catalysed by aldehyde dehydrogenase (NAD+): K6T25_05835.

Name of this pathway: Fatty acid degradation - Halobaculum rubrum
KEGG pathway hrm00071
Class: Metabolism > Lipid metabolism

Modules complete in this genome:
  beta-Oxidation, acyl-CoA synthesis (M00086)
